Aminobenzoate degradation - Microbispora hainanensis
KEGG pathway mhai00627
Organism: Microbispora hainanensis (Prokaryotes > Bacteria > Actinomycetota > Microbispora)
The steps and any description are KEGG's general ones. This genome's genes are matched to them by orthology.
Class: Metabolism > Xenobiotics biodegradation and metabolism

Reactions
- Benzoyl phosphate => Benzoate. Benzoyl phosphate + H2O <=> Benzoate + Orthophosphate (R01421, EC 3.6.1.7). Catalysed by acylphosphatase: OHB01_02580.
- 3,4-Dihydroxybenzoate => 4-Carboxy-2-hydroxymuconate semialdehyde. 3,4-Dihydroxybenzoate + Oxygen <=> 4-Carboxy-2-hydroxymuconate semialdehyde (R01632, EC 1.13.11.8). Catalysed by protocatechuate 4,5-dioxygenase, beta chain: OHB01_35505.
- Links Ferulate and Feruloyl-CoA. Ferulate + CoA + ATP <=> Feruloyl-CoA + Products of ATP breakdown (R05744, EC 6.2.1.34). Catalysed by trans-feruloyl-CoA synthase: OHB01_31205.
- Crotonoyl-CoA => (S)-3-Hydroxybutanoyl-CoA. (S)-3-Hydroxybutanoyl-CoA <=> Crotonoyl-CoA + H2O (R03026, EC 4.2.1.17). Catalysed by enoyl-CoA hydratase: OHB01_03125, OHB01_05390.
- Benzamide => Benzoate. Benzamide + H2O <=> Benzoate + Ammonia (R05590, EC 3.5.1.4). Catalysed by amidase: OHB01_00195, OHB01_05440, OHB01_24435, OHB01_29720.
- 3-O-Methylgallate => 2-Pyrone-4,6-dicarboxylate. 3-O-Methylgallate + Oxygen <=> 2-Pyrone-4,6-dicarboxylate + Methanol (R04280, EC 1.13.11.8). Catalysed by protocatechuate 4,5-dioxygenase, beta chain: OHB01_35505.
- Gallate => (1E)-4-Oxobut-1-ene-1,2,4-tricarboxylate. Gallate + Oxygen <=> (1E)-4-Oxobut-1-ene-1,2,4-tricarboxylate (R09565, EC 1.13.11.8). Catalysed by protocatechuate 4,5-dioxygenase, beta chain: OHB01_35505.
- 3-O-Methylgallate => 4-Carboxy-2-hydroxy-6-methoxy-6-oxohexa-2,4-dienoate. 3-O-Methylgallate + Oxygen <=> 4-Carboxy-2-hydroxy-6-methoxy-6-oxohexa-2,4-dienoate (R09272, EC 1.13.11.8). Catalysed by protocatechuate 4,5-dioxygenase, beta chain: OHB01_35505.
